Flavobacterium_frigidarium_A3_bc50_testmultiplegenomes (TheMEMOLab/SalmonMicrobialGenomeAtlas_SMGA): Beta-alanine metabolism
Organism: Flavobacterium frigidarium
4 reactions and 3 genes.

1. Aminobutyraldehyde Dehydrogenase, EC 1.2.1.-, 1.2.1.19, 1.2.1.3
   4-Aminobutanal + H2O + NAD+ -> 4-Aminobutanoate + 2 H+ + NADH  (cytosol)
   Genes: Flavobacterium_frigidarium_A3_bc50__testmultiplegenomes.RAST.CDS.1301 or Flavobacterium_frigidarium_A3_bc50__testmultiplegenomes.RAST.CDS.3225

2. 4-Aminobutyraldehyde:nad[c]+ oxidoreductase
   4-Aminobutanal + H2O + NADP+ <-> 4-Aminobutanoate + 2 H+ + NADPH  (cytosol)
   Genes: Flavobacterium_frigidarium_A3_bc50__testmultiplegenomes.RAST.CDS.3225 or Flavobacterium_frigidarium_A3_bc50__testmultiplegenomes.RAST.CDS.1301

3. Aspartate 1-Decarboxylase, EC 4.1.1.11, 4.1.1.15
   L-aspartate + H+ -> beta-alanine + CO2  (cytosol)
   Genes: Flavobacterium_frigidarium_A3_bc50__testmultiplegenomes.RAST.CDS.303

4. Beta-Aminopropion Aldehyde:NAD+ Oxidoreductase
   beta-Aminopropion aldehyde + H2O + NAD+ -> beta-alanine + 2 H+ + NADH  (cytosol)
   Genes: Flavobacterium_frigidarium_A3_bc50__testmultiplegenomes.RAST.CDS.3225 or Flavobacterium_frigidarium_A3_bc50__testmultiplegenomes.RAST.CDS.1301